# Porphyrin metabolism - Chlamydia serpentis
KEGG pathway csee00860
Organism: Chlamydia serpentis (Prokaryotes > Bacteria > Chlamydiota > Chlamydia)
Genes are placed on KEGG's reference pathway by orthology. The organism may not use every step.
Class: Metabolism > Metabolism of cofactors and vitamins

Heme biosynthesis, plants and bacteria, glutamate => heme (module M00121, complete in this genome)
(1) L-Glutamate => L-Glutamyl-tRNA(Glu). tRNA(Glu) + L-Glutamate + ATP <=> L-Glutamyl-tRNA(Glu) + Diphosphate + AMP (R05578, EC 6.1.1.17). Catalysed by glutamyl-tRNA synthetase: gltX (C10C_0518).
(2) L-Glutamyl-tRNA(Glu) => (S)-4-Amino-5-oxopentanoate. L-Glutamyl-tRNA(Glu) + NADPH + H+ <=> (S)-4-Amino-5-oxopentanoate + tRNA(Glu) + NADP+ (R04109, EC 1.2.1.70). Catalysed by glutamyl-tRNA reductase: hemA (C10C_0684).
(3) (S)-4-Amino-5-oxopentanoate => 5-Aminolevulinate. 5-Aminolevulinate <=> (S)-4-Amino-5-oxopentanoate (R02272, EC 5.4.3.8). Catalysed by glutamate-1-semialdehyde 2,1-aminomutase: hemL (C10C_0116).
(4) 5-Aminolevulinate => Porphobilinogen. 2 5-Aminolevulinate <=> Porphobilinogen + 2 H2O (R00036, EC 4.2.1.24). Catalysed by porphobilinogen synthase: hemB (C10C_0714).
(5) Porphobilinogen => Hydroxymethylbilane. 4 Porphobilinogen + H2O <=> Hydroxymethylbilane + 4 Ammonia (R00084, EC 2.5.1.61). Catalysed by hydroxymethylbilane synthase: hemC (C10C_0032).
(6) Hydroxymethylbilane => Uroporphyrinogen III. Hydroxymethylbilane <=> Uroporphyrinogen III + H2O (R03165, EC 4.2.1.75). Catalysed by uroporphyrinogen-III synthase: C10C_0476.
(7) Uroporphyrinogen III => Coproporphyrinogen III. Uroporphyrinogen III <=> Coproporphyrinogen III + 4 CO2 (R03197, EC 4.1.1.37). Catalysed by uroporphyrinogen decarboxylase: hemE (C10C_0862).
(8) Coproporphyrinogen III => Protoporphyrinogen IX. Coproporphyrinogen III + 2 S-Adenosyl-L-methionine <=> Protoporphyrinogen IX + 2 CO2 + 2 L-Methionine + 2 5'-Deoxyadenosine (R06895, EC 1.3.98.3). Catalysed by oxygen-independent coproporphyrinogen III oxidase: hemN_2 (C10C_0861).
(9) Protoporphyrinogen IX => Protoporphyrin. Protoporphyrinogen IX + 3 Oxygen <=> Protoporphyrin + 3 Hydrogen peroxide (R03222, EC 1.3.3.4). Catalysed by protoporphyrinogen/coproporphyrinogen III oxidase: hemY (C10C_0860).
(10) Protoporphyrin => Heme. Protoporphyrin + Fe2+ <=> Heme + 2 H+ (R00310, EC 4.98.1.1). Catalysed by protoporphyrin/coproporphyrin ferrochelatase: hemH (C10C_0565).

Heme biosynthesis, bacteria, glutamyl-tRNA => coproporphyrin III => heme (module M00926, partly present)
(1) L-Glutamyl-tRNA(Glu) => (S)-4-Amino-5-oxopentanoate. Reaction R04109 (hemA), as in step 2 of module M00121.
(2) (S)-4-Amino-5-oxopentanoate => 5-Aminolevulinate. Reaction R02272 (hemL), as in step 3 of module M00121.
(3) 5-Aminolevulinate => Porphobilinogen. Reaction R00036 (hemB), as in step 4 of module M00121.
(4) Porphobilinogen => Hydroxymethylbilane. Reaction R00084 (hemC), as in step 5 of module M00121.
(5) Hydroxymethylbilane => Uroporphyrinogen III. Reaction R03165 (C10C_0476), as in step 6 of module M00121.
(6) Uroporphyrinogen III => Coproporphyrinogen III. Reaction R03197 (hemE), as in step 7 of module M00121.
(7) Coproporphyrinogen III => Coproporphyrin III. Coproporphyrinogen III + 3 Oxygen <=> Coproporphyrin III + 3 Hydrogen peroxide (R04178, EC 1.3.3.15). Catalysed by protoporphyrinogen/coproporphyrinogen III oxidase: hemY.
(8) Coproporphyrin III => Fe-coproporphyrin III. Fe-coproporphyrin III + 2 H+ <=> Coproporphyrin III + Fe2+ (R11329, EC 4.99.1.9). Catalysed by protoporphyrin/coproporphyrin ferrochelatase: hemH.
(9) Fe-coproporphyrin III => Heme. Reaction R11522. No gene is listed for this step.

Further reactions
- Uroporphyrinogen I => Coproporphyrinogen I. Uroporphyrinogen I <=> Coproporphyrinogen I + 4 CO2 (R04972, EC 4.1.1.37). Catalysed by uroporphyrinogen decarboxylase: hemE.

Modules complete in this genome
- Heme biosynthesis, plants and bacteria, glutamate => heme (M00121)
